Organism: Pichia inconspicua. Proteins placed by automatic annotation (unreviewed entries).

Sub-pathway: AMP from adenine
Step 1 of 1: adenine phosphoribosyltransferase (EC 2.4.2.7). Genes: CANINC_001629 (A0A4T0X4V9)
  AMP + diphosphate = 5-phospho-alpha-D-ribose 1-diphosphate + adenine [RHEA:16609]

Sub-pathway: AMP from adenosine
Step 1 of 1: adenosine kinase (EC 2.7.1.20). Genes: CANINC_002443 (A0A4V4NFP7)
  adenosine + ATP = AMP + ADP + H(+) [RHEA:20824]

Pathway: AMP biosynthesis via salvage pathway (purine metabolism) in Pichia inconspicua.
